N-Glycan biosynthesis - Calonectris borealis (Cory's shearwater)
KEGG pathway cbor00510
Organism: Calonectris borealis (Cory's shearwater) (Eukaryotes > Animals > Birds > other Neoaves)
Genes are placed on KEGG's reference pathway by orthology. The organism may not use every step.
Only part of this genome's gene assignments is listed here.
Class: Metabolism > Glycan biosynthesis and metabolism

## N-glycan precursor biosynthesis (module M00055, complete in this genome)
(1) Dolichyl phosphate => N-Acetyl-D-glucosaminyldiphosphodolichol. UDP-N-acetyl-alpha-D-glucosamine + Dolichyl phosphate <=> UMP + N-Acetyl-D-glucosaminyldiphosphodolichol (R05969, EC 2.7.8.15). Catalysed by UDP-N-acetylglucosamine--dolichyl-phosphate N-acetylglucosaminephosphotransferase: DPAGT1 (142092583).
(2) N-Acetyl-D-glucosaminyldiphosphodolichol => N,N'-Chitobiosyldiphosphodolichol. UDP-N-acetyl-D-glucosamine + N-Acetyl-D-glucosaminyldiphosphodolichol <=> UDP + N,N'-Chitobiosyldiphosphodolichol (R05970, EC 2.4.1.141). Catalysed by beta-1,4-N-acetylglucosaminyltransferase: ALG13 (142087919); beta-1,4-N-acetylglucosaminyltransferase: ALG14 (142084978).
(3) N,N'-Chitobiosyldiphosphodolichol => (GlcNAc)2 (Man)1 (PP-Dol)1. GDP-D-mannose + N,N'-Chitobiosyldiphosphodolichol <=> GDP + G00003 (R05972, EC 2.4.1.142). Catalysed by beta-1,4-mannosyltransferase: ALG1 (142089367).
(4) (GlcNAc)2 (Man)1 (PP-Dol)1 => (GlcNAc)2 (Man)2 (PP-Dol)1. GDP-D-mannose + G00003 <=> GDP + G00004 (R05973, EC 2.4.1.132). Catalysed by alpha-1,3/alpha-1,6-mannosyltransferase: ALG2 (142078929).
(5) (GlcNAc)2 (Man)2 (PP-Dol)1 => (GlcNAc)2 (Man)3 (PP-Dol)1. GDP-D-mannose + G00004 <=> GDP + G00005 (R06238, EC 2.4.1.257). Catalysed by alpha-1,3/alpha-1,6-mannosyltransferase: ALG2.
(6) (GlcNAc)2 (Man)3 (PP-Dol)1 => (GlcNAc)2 (Man)4 (PP-Dol)1. G00005 + GDP-D-mannose <=> G10526 + GDP (R06127, EC 2.4.1.131). Catalysed by alpha-1,2-mannosyltransferase: ALG11 (142077703).
(7) (GlcNAc)2 (Man)4 (PP-Dol)1 => (GlcNAc)2 (Man)5 (PP-Dol)1. G10526 + GDP-D-mannose <=> G00006 + GDP (R06128, EC 2.4.1.131). Catalysed by alpha-1,2-mannosyltransferase: ALG11.
(8) (GlcNAc)2 (Man)5 (PP-Dol)1 => (GlcNAc)2 (Man)6 (PP-Dol)1. Dolichyl phosphate D-mannose + G00006 <=> Dolichyl phosphate + G10595 (R06258, EC 2.4.1.258). Catalysed by alpha-1,3-mannosyltransferase: ALG3 (142085388).
(9) (GlcNAc)2 (Man)6 (PP-Dol)1 => (GlcNAc)2 (Man)7 (PP-Dol)1. Dolichyl phosphate D-mannose + G10595 <=> Dolichyl phosphate + G10596 (R06259, EC 2.4.1.259). Catalysed by alpha-1,2-mannosyltransferase: ALG9 (142092646).
(10) (GlcNAc)2 (Man)7 (PP-Dol)1 => (GlcNAc)2 (Man)8 (PP-Dol)1. Dolichyl phosphate D-mannose + G10596 <=> Dolichyl phosphate + G10597 (R06260, EC 2.4.1.260). Catalysed by alpha-1,6-mannosyltransferase: ALG12 (142080602).
(11) (GlcNAc)2 (Man)8 (PP-Dol)1 => (GlcNAc)2 (Man)9 (PP-Dol)1. Dolichyl phosphate D-mannose + G10597 <=> Dolichyl phosphate + G00007 (R06261, EC 2.4.1.261). Catalysed by alpha-1,2-mannosyltransferase: ALG9.
(12) From the substrate of step 1: Dolichyl phosphate => Dolichyl beta-D-glucosyl phosphate. UDP-glucose + Dolichyl phosphate <=> UDP + Dolichyl beta-D-glucosyl phosphate (R01005, EC 2.4.1.117). Catalysed by dolichyl-phosphate beta-glucosyltransferase: ALG5 (142077726).
(13) Dolichyl beta-D-glucosyl phosphate + (GlcNAc)2 (Man)9 (PP-Dol)1 => (Glc)1 (GlcNAc)2 (Man)9 (PP-Dol)1. Dolichyl D-glucosyl phosphate + G00007 <=> Dolichyl phosphate + G10598 (R06262, EC 2.4.1.267). Catalysed by alpha-1,3-glucosyltransferase: ALG6 (142084716).
(14) (Glc)1 (GlcNAc)2 (Man)9 (PP-Dol)1 => (Glc)2 (GlcNAc)2 (Man)9 (PP-Dol)1. Dolichyl D-glucosyl phosphate + G10598 <=> Dolichyl phosphate + G10599 (R06263, EC 2.4.1.265). Catalysed by alpha-1,3-glucosyltransferase: ALG8 (142077921).
(15) (Glc)2 (GlcNAc)2 (Man)9 (PP-Dol)1 => (Glc)3 (GlcNAc)2 (Man)9 (PP-Dol)1. Dolichyl D-glucosyl phosphate + G10599 <=> Dolichyl phosphate + G00008 (R06264, EC 2.4.1.256). Catalysed by alpha-1,2-glucosyltransferase: ALG10 (142080470).

## N-glycan biosynthesis, complex type (module M00075, complete in this genome)
(1) (GlcNAc)3 (Man)5 (Asn)1 => (GlcNAc)3 (Man)3 (Asn)1. G00013 + 2 H2O <=> G00014 + 2 alpha-D-Mannose (R05984, EC 3.2.1.114). Catalysed by alpha-mannosidase II: MAN2A1 (142075979), MAN2A2 (142086524).
(2) (GlcNAc)3 (Man)3 (Asn)1 => (GlcNAc)4 (Man)3 (Asn)1. UDP-N-acetyl-D-glucosamine + G00014 <=> UDP + G00015 (R05985, EC 2.4.1.143). Catalysed by alpha-1,6-mannosyl-glycoprotein beta-1,2-N-acetylglucosaminyltransferase: MGAT2 (142082568).
(3) (GlcNAc)4 (Man)3 (Asn)1 => (GlcNAc)5 (Man)3 (Asn)1. UDP-N-acetyl-D-glucosamine + G00015 <=> UDP + G00019 (R05986, EC 2.4.1.144). Catalysed by beta-1,4-mannosyl-glycoprotein beta-1,4-N-acetylglucosaminyltransferase: MGAT3 (142084367).
(4) From the product of step 2: (GlcNAc)4 (Man)3 (Asn)1 => (GlcNAc)5 (Man)3 (Asn)1. UDP-N-acetyl-D-glucosamine + G00015 <=> UDP + G00020 (R05987, EC 2.4.1.145). Catalysed by alpha-1,3-mannosylglycoprotein beta-1,4-N-acetylglucosaminyltransferase A/B: MGAT4A (142074449), MGAT4D (142082191), MGAT4B (142088884).
(5) (GlcNAc)5 (Man)3 (Asn)1 => (GlcNAc)6 (Man)3 (Asn)1. UDP-N-acetyl-D-glucosamine + G00020 <=> UDP + G00021 (R05991, EC 2.4.1.155). Catalysed by alpha-1,3(6)-mannosylglycoprotein beta-1,6-N-acetyl-glucosaminyltransferase: MGAT5 (142083404); mannosyl alpha-1,6-glycoprotein beta-1,6-N-acetyl-glucosaminyltransferase, isozyme B: MGAT5B (142091178).
(6) (GlcNAc)6 (Man)3 (Asn)1 => (GlcNAc)7 (Man)3 (Asn)1. UDP-N-acetyl-D-glucosamine + G00021 <=> UDP + G00022 (R05992, EC 2.4.1.201). Catalysed by alpha-1,3-mannosylglycoprotein beta-1,4-N-acetylglucosaminyltransferase C: MGAT4C (142084821), 142093342.
(7) From the product of step 2: (GlcNAc)4 (Man)3 (Asn)1 => Core fucose. GDP-L-fucose + G00015 <=> GDP + Core fucose (R05988, EC 2.4.1.68). Catalysed by glycoprotein 6-alpha-L-fucosyltransferase: FUT8 (142083117).
(8) Core fucose => (Gal)2 (GlcNAc)4 (LFuc)1 (Man)3 (Asn)1. 2 UDP-D-galactose + Core fucose <=> 2 UDP + G00017 (R05989, EC 2.4.1.38). Catalysed by beta-1,4-galactosyltransferase 1: B4GALT1 (142075610); beta-1,4-galactosyltransferase 2: B4GALT2 (142084863); beta-1,4-galactosyltransferase 3: 142089822, B4GALT3 (142094199).
(9) (Gal)2 (GlcNAc)4 (LFuc)1 (Man)3 (Asn)1 => DS 3. 2 CMP-N-acetylneuraminate + G00017 <=> 2 CMP + DS 3 (R05990, EC 2.4.3.1). Catalysed by beta-galactoside alpha-2,6-sialyltransferase (sialyltransferase 1): ST6GAL1 (142085787).

## N-glycan precursor trimming (module M00073, complete in this genome)
(1) (Glc)3 (GlcNAc)2 (Man)9 (Asn)1 => (Glc)2 (GlcNAc)2 (Man)9 (Asn)1. H2O + G00009 <=> beta-D-Glucose + G00171 (R05979, EC 3.2.1.106). Catalysed by mannosyl-oligosaccharide glucosidase: MOGS (142081570).
(2) (Glc)2 (GlcNAc)2 (Man)9 (Asn)1 => (Glc)1 (GlcNAc)2 (Man)9 (Asn)1. H2O + G00171 <=> D-Glucose + G00010 (R05980, EC 3.2.1.207). Catalysed by mannosyl-oligosaccharide alpha-1,3-glucosidase: GANAB (142074523).
(3) (Glc)1 (GlcNAc)2 (Man)9 (Asn)1 => (GlcNAc)2 (Man)9 (Asn)1. H2O + G00010 <=> D-Glucose + G00011 (R05981, EC 3.2.1.207). Catalysed by mannosyl-oligosaccharide alpha-1,3-glucosidase: GANAB.
(4) (GlcNAc)2 (Man)9 (Asn)1 => (GlcNAc)2 (Man)8 (Asn)1. H2O + G00011 <=> D-Mannose + G10694 (R06722, EC 3.2.1.209). Catalysed by endoplasmic reticulum Man9GlcNAc2 1,2-alpha-mannosidase: MAN1B1 (142091229).
(5) (GlcNAc)2 (Man)8 (Asn)1 => (GlcNAc)2 (Man)5 (Asn)1. G10694 + 3 H2O <=> G00012 + 3 D-Mannose (R12479, EC 3.2.1.113). Catalysed by mannosyl-oligosaccharide alpha-1,2-mannosidase: MAN1A1 (142080417), MAN1A2 (142089347), MAN1C1 (142092864).

## Further reactions
- (Glc)3 (GlcNAc)2 (Man)9 (PP-Dol)1 + Protein asparagine => Dolichyl diphosphate + (Glc)3 (GlcNAc)2 (Man)9 (Asn)1. Protein asparagine + G00008 <=> Dolichyl diphosphate + G00009 (R05976, EC 2.4.99.18). Catalysed by dolichyl-diphosphooligosaccharide---protein glycosyltransferase subunit 4: OST4 (142079993); dolichyl-diphosphooligosaccharide---protein glycosyltransferase: STT3B (142079336), STT3A (142092725); dolichyl-diphosphooligosaccharide---protein glycosyltransferase subunit 1 (ribophorin I): RPN1 (142086212); dolichyl-diphosphooligosaccharide---protein glycosyltransferase subunit 2 (ribophorin II): RPN2 (142089644); dolichyl-diphosphooligosaccharide---protein glycosyltransferase subunit DAD1/OST2: DAD1 (142091632); dolichyl-diphosphooligosaccharide---protein glycosyltransferase subunit DDOST/WBP1: DDOST (142092226); dolichyl-diphosphooligosaccharide---protein glycosyltransferase subunit MAGT1/TUSC3: TUSC3 (142082451), MAGT1 (142087811); oligosaccharyltransferase complex subunit OSTC: OSTC (142082085); transmembrane protein 258: TMEM258 (142088343); dolichyl-diphosphooligosaccharide--protein glycosyltransferase subunit KCP2: KRTCAP2 (142094065).
- Dolichol => Dolichyl phosphate. CTP + Dolichol <=> CDP + Dolichyl phosphate (R01018, EC 2.7.1.108). Catalysed by dolichol kinase: DOLK (142091288).
- GDP-mannose + Dolichyl phosphate => Dolichyl phosphate D-mannose. GDP-mannose + Dolichyl phosphate <=> GDP + Dolichyl phosphate D-mannose (R01009, EC 2.4.1.83). Catalysed by dolichol-phosphate mannosyltransferase: DPM1 (142089712); dolichol phosphate-mannose biosynthesis regulatory protein: DPM2 (142091323); dolichol-phosphate mannosyltransferase subunit 3: DPM3 (142094049).
- (GlcNAc)2 (Man)5 (Asn)1 => (GlcNAc)3 (Man)5 (Asn)1. UDP-N-acetyl-D-glucosamine + G00012 <=> UDP + G00013 (R05983, EC 2.4.1.101). Catalysed by alpha-1,3-mannosyl-glycoprotein beta-1,2-N-acetylglucosaminyltransferase: MGAT1 (142074171).
- Dolichyl diphosphate => Dolichyl phosphate. Dolichyl diphosphate + H2O <=> Dolichyl phosphate + Orthophosphate (R01004, EC 3.6.1.43). Catalysed by dolichyldiphosphatase: DOLPP1 (142091280).
- Polyprenol => Dolichol. Dolichol + NADP+ <=> Polyprenol + NADPH + H+ (R12299, EC 1.3.1.94). Catalysed by 3-oxo-5-alpha-steroid 4-dehydrogenase 3 / polyprenol reductase: SRD5A3 (142081851).
- Polyprenol => ditrans,polycis-Polyprenal. Polyprenol + NAD+ <=> ditrans,polycis-Polyprenal + NADH + H+ (R13402, EC 1.1.1.441). Catalysed by polyprenol dehydrogenase [NAD(P)H]: DHRSX (142073787).
- ditrans,polycis-Polyprenal => Dolichal. Dolichal + NADP+ <=> ditrans,polycis-Polyprenal + NADPH + H+ (R13444, EC 1.3.1.94). Catalysed by 3-oxo-5-alpha-steroid 4-dehydrogenase 3 / polyprenol reductase: SRD5A3.
- Dolichal => Dolichol. Dolichol + NADP+ <=> Dolichal + NADPH + H+ (R13403, EC 1.1.1.441). Catalysed by polyprenol dehydrogenase [NAD(P)H]: DHRSX.

## Interactions and regulation (reference wiring, genes placed by orthology)
- Key: -> activation, -| inhibition, => induced expression, =| repressed expression, --- binding, -+- dissociation, ..> indirect effect, -/- lost interaction, ... state change.
- MAN1B1 is linked to MAN1A1/MAN1A2/MAN1C1 (relation type not given)
- MAN1A1/MAN1A2/MAN1C1 is linked to MGAT1 (relation type not given)

## Other genes on the map
- ST6GAL2 (142075908): (RefSeq) beta-galactoside alpha-2,6-sialyltransferase 2 [K00779; EC 2.4.3.1]

## Modules complete in this genome
- N-glycan precursor biosynthesis (M00055)
- N-glycosylation by oligosaccharyltransferase (M00072)
- N-glycan precursor trimming (M00073)
- N-glycan biosynthesis, complex type (M00075)
